CTP biosynthesis via de novo pathway in Macrococcus bovicus

Class: Pyrimidine metabolism. Proteins placed by automatic annotation (unreviewed entries).

Sub-pathway: UDP from UMP (UMPK route)
Step 1 of 1: UMP kinase (EC 2.7.4.22). Genes: pyrH (ERX55_07315, A0A4R6BZ29)
  UMP + ATP = UDP + ADP [RHEA:24400]

Sub-pathway: CTP from UDP
Step 2 of 2: CTP synthase (glutamine hydrolyzing) (EC 6.3.4.2). Genes: pyrG (ERX55_07855, A0A4R6BZ03)
  UTP + L-glutamine + ATP + H2O = CTP + L-glutamate + ADP + phosphate + 2 H(+) [RHEA:26426]
  UTP + NH4(+) + ATP = CTP + ADP + phosphate + 2 H(+) [RHEA:16597]
  L-glutamine + H2O = L-glutamate + NH4(+) [RHEA:15889]
